Organism: Candidatus Formimonas warabiya. Proteins placed by automatic annotation (unreviewed entries).

Sub-pathway: phosphatidylglycerol from CDP-diacylglycerol
Step 1 of 2: CDP-diacylglycerol--glycerol-3-phosphate 1-phosphatidyltransferase (EC 2.7.8.5). Genes: DCMF_04975 (A0A3G1KQ03)
  a CDP-1,2-diacyl-sn-glycerol + sn-glycerol 3-phosphate = a 1,2-diacyl-sn-glycero-3-phospho-(1'-sn-glycero-3'-phosphate) + CMP + H(+) [RHEA:12593]

Pathway: phosphatidylglycerol biosynthesis (phospholipid metabolism) in Candidatus Formimonas warabiya.
